L-histidine degradation into L-glutamate in Streptomyces ipomoeae 91-03

Class: Amino-acid degradation. Proteins placed by automatic annotation (unreviewed entries).

Sub-pathway: N-formimidoyl-L-glutamate from L-histidine
Step 1 of 3: histidine ammonia-lyase (EC 4.3.1.3). Genes: hutH_1 (STRIP9103_06289, L1KLM9), hutH_2 (STRIP9103_00222, L1KNV3)
  L-histidine = trans-urocanate + NH4(+) [RHEA:21232]
Step 2 of 3: urocanate hydratase (EC 4.2.1.49). Genes: hutU (STRIP9103_03733, L1KNX3)
  4-imidazolone-5-propanoate = trans-urocanate + H2O [RHEA:13101]
Step 3 of 3: imidazolonepropionase (EC 3.5.2.7). Genes: hutI (STRIP9103_03730, L1KPT2)
  4-imidazolone-5-propanoate + H2O = N-formimidoyl-L-glutamate [RHEA:23660]
